# RNA biosynthesis > organelle machinery > RNA polymerase activities > plastid-encoded RNA polymerase (PEP) complex > essential co-factor components > component PAP11/MURE

Organism: Physcomitrium patens
Source: MapMan bin assignment (PLAZA 5.0)

Genes assigned to this bin (2):
- LOC112276224 (UDP-N-acetylmuramoyl-L-alanyl-D-glutamate--2,6-diaminopimelate ligase MurE homolog, chloroplastic)
- LOC112276859 (UDP-N-acetylmuramoyl-L-alanyl-D-glutamate--2,6-diaminopimelate ligase MurE homolog, chloroplastic)

Identifier: 15.6.1.2.2.11
Parent bin: RNA biosynthesis > organelle machinery > RNA polymerase activities > plastid-encoded RNA polymerase (PEP) complex > essential co-factor components
